One subsystem of Gut microbiome atlas model msp_0918, a genome-scale metabolic model of unclassified Prevotella (metagenomic species pangenome msp_0918): 19 reactions.
The model file names no subsystems; reactions are grouped by the subsystem or pathway that their identifiers have in BiGG, VMH, KEGG or MetaCyc, so a group may be only a fragment of its pathway.

1. UDPglucose 4-epimerase, EC 5.1.3.2
   UDP-glucose ⇌ UDP-galactose  (cytosol)

2. Galactosylglycerol galactohydrolase, EC 3.2.1.22
   H2O + Galactosylglycerol → Glycerol + Galactose  (cytosol)

3. ATP:D-galactose 1-phosphotransferase, EC 2.7.1.6
   ATP + Galactose → ADP + D-Galactose 1-phosphate  (cytosol)

4. D-Galactose:oxygen 6-oxidoreductase, EC 1.1.3.9
   H2O + O2 + Galactose → H2O2 + H+ + D-Galactonate  (cytosol)

5. 1-alpha-D-Galactosyl-myo-inositol galactohydrolase, EC 3.2.1.22
   H2O + Galactinol → Galactose + L-Inositol  (cytosol)

6. Epimelibiose galactohydrolase, EC 3.2.1.22
   H2O + Epimelibiose → Galactose + D-Mannose  (cytosol)

7. Melibiitol galactohydrolase, EC 3.2.1.22
   H2O + Melibiitol → Galactose + Sorbitol  (cytosol)

8. a-galactosidase (stachyose), EC 3.2.1.22
   H2O + Stachyose → Galactose + Melitose  (cytosol)

9. Raffinose galactohydrolase, EC 3.2.1.22
   H2O + Melitose → Sucrose + Galactose  (cytosol)

10. alpha-D-Glucoside glucohydrolase, EC 3.2.1.20, 3.2.1.26, 3.2.1.48
   H2O + Sucrose → D-Glucose + D-Fructose  (cytosol)

11. rxn03838, EC 3.2.1.22
   H2O + Manninotriose → Galactose + Melibiose  (cytosol)

12. alpha-D-Glucoside glucohydrolase, EC 3.2.1.20, 3.2.1.22
   H2O + Melibiose → D-Glucose + Galactose  (cytosol)

13. Protein-N(pai)-phosphohistidine:sugar N(pai)-phosphotransferase, EC 2.7.1.69
   H+ + Dulcose + Protein N-pros-phosphohistidine → Galactitol 1-phosphate + Protein histidine  (cytosol)

14. Galactitol-1-phosphate:NAD oxidoreductase, EC 1.1.1.251
   NAD + Galactitol 1-phosphate ⇌ NADH + H+ + D-Tagatose 6-phosphate  (cytosol)

15. ATP:D-tagatose-6-phosphate 1-phosphotransferase, EC 2.7.1.11, 2.7.1.144, 2.7.1.145, 2.7.1.56
   ATP + D-Tagatose 6-phosphate → ADP + D-Tagatose 1,6-biphosphate  (cytosol)

16. ITP:D-Tagatose 6-phosphate 1-phosphotransferase, EC 2.7.1.11
   ITP + D-Tagatose 6-phosphate ⇌ IDP + D-Tagatose 1,6-biphosphate  (cytosol)

17. CTP:D-Tagatose 6-phosphate 1-phosphotransferase, EC 2.7.1.11
   CTP + D-Tagatose 6-phosphate → CDP + D-Tagatose 1,6-biphosphate  (cytosol)

18. UTP:D-Tagatose 6-phosphate 1-phosphotransferase, EC 2.7.1.11
   UTP + D-Tagatose 6-phosphate → UDP + D-Tagatose 1,6-biphosphate  (cytosol)

19. Protein-N(pai)-phosphohistidine:N-Acetyl-D-galactosamine, EC 2.7.1.69
   H+ + N-Acetyl-D-chondrosamine + Protein N-pros-phosphohistidine → N-Acetyl-D-galactosamine 6-phosphate + Protein histidine  (cytosol)

Subsystem: Galactose metabolism